Glycerolipid metabolism - Gibbsiella quercinecans
KEGG pathway gqu00561
Organism: Gibbsiella quercinecans (Prokaryotes > Bacteria > Enterobacteria > Gibbsiella)
Derived from the reference map by orthology, which does not show that the pathway is active here.
Class: Metabolism > Lipid metabolism

Reactions:
  sn-Glycerol 3-phosphate => 1-Acyl-sn-glycerol 3-phosphate. sn-Glycerol 3-phosphate + Acyl-CoA <=> 1-Acyl-sn-glycerol 3-phosphate + CoA (R00851, EC 2.3.1.15). Catalysed by glycerol-3-phosphate O-acyltransferase: AWC35_13560.
  1-Acyl-sn-glycerol 3-phosphate => Phosphatidate. Phosphatidate + CoA <=> 1-Acyl-sn-glycerol 3-phosphate + Acyl-CoA (R02241, EC 2.3.1.51). Catalysed by 1-acyl-sn-glycerol-3-phosphate acyltransferase: AWC35_15370.
  Glycerol => sn-Glycerol 3-phosphate. ATP + Glycerol <=> ADP + sn-Glycerol 3-phosphate (R00847, EC 2.7.1.30). Catalysed by glycerol kinase: AWC35_02110, glpK (AWC35_12125).
  Acyl phosphate + sn-Glycerol 3-phosphate => 1-Acyl-sn-glycerol 3-phosphate. Acyl phosphate + sn-Glycerol 3-phosphate <=> 1-Acyl-sn-glycerol 3-phosphate + Orthophosphate (R12241, EC 2.3.1.275). Catalysed by acyl phosphate:glycerol-3-phosphate acyltransferase: AWC35_15225.
  1,2-Diacyl-sn-glycerol => Phosphatidate. ATP + 1,2-Diacyl-sn-glycerol <=> ADP + Phosphatidate (R02240, EC 2.7.1.107). Catalysed by diacylglycerol kinase (ATP): AWC35_13565.
  Digalactosyl-diacylglycerol => 1,2-Diacyl-3-beta-D-galactosyl-sn-glycerol. Digalactosyl-diacylglycerol + H2O <=> 1,2-Diacyl-3-beta-D-galactosyl-sn-glycerol + D-Galactose (R04470, EC 3.2.1.22). Catalysed by alpha-galactosidase: AWC35_11255.
  Glycerol <=> Glycerone. Glycerol + NAD+ <=> Glycerone + NADH + H+ (R01034, EC 1.1.1.6). Catalysed by glycerol dehydrogenase: AWC35_05835, gldA (AWC35_15300).
  Glycerone => Glycerone phosphate. Phosphoenolpyruvate + Glycerone <=> Pyruvate + Glycerone phosphate (R01012, EC 2.7.1.121). Catalysed by phosphoenolpyruvate---glycerone phosphotransferase subunit DhaK: AWC35_15305; phosphoenolpyruvate---glycerone phosphotransferase subunit DhaL: AWC35_15310; phosphoenolpyruvate---glycerone phosphotransferase subunit DhaM: AWC35_15315.
  D-Glyceraldehyde <=> D-Glycerate. D-Glyceraldehyde + NAD+ + H2O <=> D-Glycerate + NADH + H+ (R01752, EC 1.2.1.3). Catalysed by aldehyde dehydrogenase (NAD+): AWC35_03900, AWC35_08235.
  D-Glycerate => 2-Phospho-D-glycerate. D-Glycerate + ATP <=> 2-Phospho-D-glycerate + ADP (R08572, EC 2.7.1.165). Catalysed by glycerate 2-kinase: AWC35_03270, AWC35_06175, AWC35_20725, AWC35_22945.
  Glycerol <=> D-Glyceraldehyde. Glycerol + NADP+ <=> D-Glyceraldehyde + NADPH + H+ (R01041, EC 1.1.1.2). Catalysed by alcohol dehydrogenase (NADP+): AWC35_00750, AWC35_23325.
  Acyl-[acyl-carrier protein] => Acyl phosphate. Acyl-[acyl-carrier protein] + Orthophosphate <=> Acyl phosphate + Acyl-carrier protein (R12240, EC 2.3.1.274). Catalysed by phosphate acyltransferase: AWC35_01100.
